A KEGG organism pathway
Organism: Bifidobacterium actinocoloniiforme (Prokaryotes > Bacteria > Actinomycetota > Bifidobacterium)
The steps and any description are KEGG's general ones. This genome's genes are matched to them by orthology.

Genes:
  AB656_03060: exonuclease [K02342; EC 2.7.7.7]
  AB656_00875: DNA polymerase III subunit alpha [K02337; EC 2.7.7.7]
  AB656_05175: hypothetical protein [K02343; EC 2.7.7.7]
  AB656_05035: DNA polymerase III subunit delta' [K02341; EC 2.7.7.7]
  AB656_01920: DNA polymerase III subunit delta [K02340; EC 2.7.7.7]
  AB656_05775: DNA polymerase III subunit beta [K02338; EC 2.7.7.7]
  AB656_05275: helicase DnaB [K02314; EC 5.6.2.3]
  AB656_03665: DNA primase [K02316; EC 2.7.7.101]
  AB656_04095: hypothetical protein [K03111]
  AB656_04755: single-stranded DNA-binding protein [K03111]
  AB656_07455: ribonuclease HII [K03470; EC 3.1.26.4]
  AB656_01590: hypothetical protein [K02335; EC 2.7.7.7]
  AB656_03340: DNA ligase [K01972; EC 6.5.1.2]

This pathway is DNA replication - Bifidobacterium actinocoloniiforme.
KEGG pathway bact03030
Class: Genetic Information Processing > Replication and repair
